# RNA processing > pre-mRNA splicing > U12-type-intron-specific minor spliceosome > U11 small nuclear ribonucleoprotein particle (snRNP) > protein factor (U11-35K)

Organism: Sequoiadendron giganteum
Source: MapMan bin assignment (PLAZA 5.0)

Genes assigned to this bin (1):
- SEGI_04703

Identifier: 16.2.4.1.1
Parent bin: RNA processing > pre-mRNA splicing > U12-type-intron-specific minor spliceosome > U11 small nuclear ribonucleoprotein particle (snRNP)
